MapMan bin: Multi-process regulation > TOR (Target Of Rapamycin) signalling > TORC complex > regulatory component RAPTOR
Species: Sorghum bicolor
Database: MapMan bin assignment (PLAZA 5.0)
Identifier: 27.10.1.2
Parent bin: Multi-process regulation > TOR (Target Of Rapamycin) signalling > TORC complex

Genes assigned to this bin (2):
- LOC8079987 (regulatory-associated protein of TOR 2)
- LOC8070335 (regulatory-associated protein of TOR 2)
